Organism: Populus trichocarpa
Source: PlantRegMap (part 2 of 5)
Method: promoter scan with the factor's binding motif, no further support

Genes with the motif in their promoter, continued:
Potri.003G057700, Potri.003G058800, Potri.003G058900, Potri.003G059100, Potri.003G059500, Potri.003G059800, Potri.003G060000, Potri.003G062300, Potri.003G063300, Potri.003G064600, Potri.003G065500, Potri.003G065800, Potri.003G066200, Potri.003G066900, Potri.003G067100, Potri.003G067700, Potri.003G067900, Potri.003G068800, Potri.003G068900, Potri.003G069000, Potri.003G069100, Potri.003G070300, Potri.003G070400, Potri.003G070700, Potri.003G071000,
Potri.003G071200, Potri.003G071600, Potri.003G072400, Potri.003G072600, Potri.003G072800, Potri.003G073100, Potri.003G073200, Potri.003G073400, Potri.003G073600, Potri.003G074500, Potri.003G074600, Potri.003G074700, Potri.003G074800, Potri.003G075400, Potri.003G075500, Potri.003G075600, Potri.003G076000, Potri.003G077600, Potri.003G078400, Potri.003G079000, Potri.003G079500, Potri.003G080000, Potri.003G080400, Potri.003G080600, Potri.003G081100,
Potri.003G081200, Potri.003G081900, Potri.003G082500, Potri.003G083900, Potri.003G084300, Potri.003G084600, Potri.003G084800, Potri.003G085600, Potri.003G086500, Potri.003G087800, Potri.003G088000, Potri.003G088400, Potri.003G088500, Potri.003G088800, Potri.003G089500, Potri.003G089600, Potri.003G089700, Potri.003G090000, Potri.003G090700, Potri.003G090900, Potri.003G091400, Potri.003G092200, Potri.003G092900, Potri.003G093900, Potri.003G094400,
Potri.003G096100, Potri.003G097300, Potri.003G098000, Potri.003G098400, Potri.003G098800, Potri.003G099000, Potri.003G099800, Potri.003G100300, Potri.003G100500, Potri.003G100700, Potri.003G100800, Potri.003G102300, Potri.003G103300, Potri.003G103400, Potri.003G103800, Potri.003G103900, Potri.003G104400, Potri.003G104500, Potri.003G105000, Potri.003G105200, Potri.003G105400, Potri.003G106300, Potri.003G106600, Potri.003G107400, Potri.003G107600,
Potri.003G107900, Potri.003G108000, Potri.003G109200, Potri.003G109400, Potri.003G110100, Potri.003G110400, Potri.003G111200, Potri.003G111400, Potri.003G111600, Potri.003G111900, Potri.003G112200, Potri.003G112500, Potri.003G112700, Potri.003G113200, Potri.003G113400, Potri.003G113700, Potri.003G114500, Potri.003G115100, Potri.003G115400, Potri.003G115700, Potri.003G115900, Potri.003G116000, Potri.003G116200, Potri.003G116300, Potri.003G116700,
Potri.003G117000, Potri.003G118300, Potri.003G118500, Potri.003G118600, Potri.003G120000, Potri.003G120300, Potri.003G120400, Potri.003G120600, Potri.003G121400, Potri.003G121500, Potri.003G121900, Potri.003G122000, Potri.003G122600, Potri.003G122800, Potri.003G123000, Potri.003G123200, Potri.003G123900, Potri.003G124100, Potri.003G124800, Potri.003G124900, Potri.003G125500, Potri.003G125700, Potri.003G127200, Potri.003G127300, Potri.003G127900,
Potri.003G128600, Potri.003G129100, Potri.003G129300, Potri.003G130300, Potri.003G130700, Potri.003G130800, Potri.003G131400, Potri.003G131700, Potri.003G131900, Potri.003G132100, Potri.003G132700, Potri.003G133500, Potri.003G134000, Potri.003G134200, Potri.003G134400, Potri.003G135100, Potri.003G135600, Potri.003G136000, Potri.003G136300, Potri.003G137000, Potri.003G137200, Potri.003G137500, Potri.003G138000, Potri.003G138600, Potri.003G140100,
Potri.003G140700, Potri.003G140800, Potri.003G141100, Potri.003G141300, Potri.003G141600, Potri.003G142500, Potri.003G143200, Potri.003G143300, Potri.003G144000, Potri.003G145100, Potri.003G145200, Potri.003G145300, Potri.003G145700, Potri.003G146200, Potri.003G146300, Potri.003G147400, Potri.003G147800, Potri.003G149000, Potri.003G150200, Potri.003G151000, Potri.003G152700, Potri.003G152800, Potri.003G153000, Potri.003G153900, Potri.003G154300,
Potri.003G154500, Potri.003G154800, Potri.003G155700, Potri.003G156100, Potri.003G156300, Potri.003G156800, Potri.003G156900, Potri.003G157200, Potri.003G157300, Potri.003G157500, Potri.003G157600, Potri.003G158100, Potri.003G158600, Potri.003G158800, Potri.003G159300, Potri.003G159700, Potri.003G161400, Potri.003G163000, Potri.003G164100, Potri.003G164800, Potri.003G165800, Potri.003G166000, Potri.003G166200, Potri.003G166500, Potri.003G166600,
Potri.003G166800, Potri.003G167200, Potri.003G167500, Potri.003G168500, Potri.003G168800, Potri.003G168900, Potri.003G170100, Potri.003G170500, Potri.003G170600, Potri.003G170800, Potri.003G171100, Potri.003G171200, Potri.003G171400, Potri.003G171800, Potri.003G172100, Potri.003G173100, Potri.003G173700, Potri.003G173800, Potri.003G173900, Potri.003G175100, Potri.003G175500, Potri.003G175800, Potri.003G176300, Potri.003G176400, Potri.003G176700,
Potri.003G177300, Potri.003G177400, Potri.003G178200, Potri.003G178800, Potri.003G179100, Potri.003G179700, Potri.003G180000, Potri.003G180800, Potri.003G181100, Potri.003G181900, Potri.003G182300, Potri.003G182600, Potri.003G183300, Potri.003G183700, Potri.003G184000, Potri.003G184900, Potri.003G186500, Potri.003G188000, Potri.003G188500, Potri.003G189000, Potri.003G189200, Potri.003G189300, Potri.003G190400, Potri.003G190600, Potri.003G192300,
Potri.003G192500, Potri.003G192800, Potri.003G193800, Potri.003G194400, Potri.003G195500, Potri.003G196000, Potri.003G196200, Potri.003G196300, Potri.003G196500, Potri.003G197200, Potri.003G197300, Potri.003G197700, Potri.003G198900, Potri.003G199000, Potri.003G199100, Potri.003G199400, Potri.003G199500, Potri.003G199600, Potri.003G200300, Potri.003G201100, Potri.003G201300, Potri.003G201400, Potri.003G202800, Potri.003G203800, Potri.003G204200,
Potri.003G204400, Potri.003G204800, Potri.003G205100, Potri.003G205500, Potri.003G206500, Potri.003G207400, Potri.003G207600, Potri.003G207700, Potri.003G207900, Potri.003G208300, Potri.003G208600, Potri.003G208700, Potri.003G209000, Potri.003G209500, Potri.003G209600, Potri.003G209800, Potri.003G210600, Potri.003G212000, Potri.003G213200, Potri.003G213400, Potri.003G215300, Potri.003G215800, Potri.003G216300, Potri.003G216400, Potri.003G216500,
Potri.003G218200, Potri.003G218800, Potri.003G218900, Potri.003G219800, Potri.003G220000, Potri.003G220200, Potri.003G220500, Potri.003G220800, Potri.003G221000, Potri.003G221400, Potri.003G221800, Potri.003G222200, Potri.003G222400, Potri.003G223000, Potri.003G223100, Potri.003G223300, Potri.003G223400, Potri.003G223900, Potri.003G224000, Potri.003G224100, Potri.004G000100, Potri.004G000200, Potri.004G000700, Potri.004G000900, Potri.004G001000,
Potri.004G001100, Potri.004G001200, Potri.004G001600, Potri.004G001800, Potri.004G002000, Potri.004G002700, Potri.004G002800, Potri.004G003100, Potri.004G003400, Potri.004G003600, Potri.004G004400, Potri.004G004700, Potri.004G005900, Potri.004G006100, Potri.004G006300, Potri.004G008200, Potri.004G008400, Potri.004G008500, Potri.004G008600, Potri.004G008800, Potri.004G009000, Potri.004G009100, Potri.004G009200, Potri.004G009300, Potri.004G009500,
Potri.004G010200, Potri.004G010300, Potri.004G010900, Potri.004G011700, Potri.004G012400, Potri.004G013400, Potri.004G013800, Potri.004G014200, Potri.004G015200, Potri.004G016200, Potri.004G016300, Potri.004G016400, Potri.004G016500, Potri.004G017300, Potri.004G017400, Potri.004G017900, Potri.004G018200, Potri.004G018400, Potri.004G018800, Potri.004G019200, Potri.004G019900, Potri.004G020400, Potri.004G021500, Potri.004G022800, Potri.004G022900,
Potri.004G024200, Potri.004G024500, Potri.004G025000, Potri.004G025200, Potri.004G025500, Potri.004G026100, Potri.004G026300, Potri.004G026700, Potri.004G029800, Potri.004G029900, Potri.004G030300, Potri.004G031100, Potri.004G032100, Potri.004G032200, Potri.004G033100, Potri.004G033400, Potri.004G033500, Potri.004G033900, Potri.004G034000, Potri.004G034100, Potri.004G035300, Potri.004G035600, Potri.004G035800, Potri.004G036600, Potri.004G037400,
Potri.004G037700, Potri.004G038000, Potri.004G038800, Potri.004G038900, Potri.004G039300, Potri.004G039900, Potri.004G040900, Potri.004G041000, Potri.004G041300, Potri.004G041900, Potri.004G043200, Potri.004G044700, Potri.004G044800, Potri.004G044900, Potri.004G046000, Potri.004G046100, Potri.004G046500, Potri.004G047000, Potri.004G047600, Potri.004G048200, Potri.004G048600, Potri.004G048800, Potri.004G049700, Potri.004G049800, Potri.004G050300,
Potri.004G051200, Potri.004G051300, Potri.004G051500, Potri.004G053600, Potri.004G054400, Potri.004G054500, Potri.004G055300, Potri.004G055600, Potri.004G057500, Potri.004G057800, Potri.004G059500, Potri.004G059600, Potri.004G060600, Potri.004G061500, Potri.004G061600, Potri.004G061800, Potri.004G062700, Potri.004G064200, Potri.004G064400, Potri.004G064500, Potri.004G065400, Potri.004G066100, Potri.004G067100, Potri.004G067200, Potri.004G067300,
Potri.004G067500, Potri.004G067700, Potri.004G068000, Potri.004G068800, Potri.004G069000, Potri.004G069900, Potri.004G070300, Potri.004G070400, Potri.004G070700, Potri.004G071500, Potri.004G071700, Potri.004G072100, Potri.004G072500, Potri.004G073900, Potri.004G074000, Potri.004G074200, Potri.004G074400, Potri.004G074900, Potri.004G075600, Potri.004G075800, Potri.004G076100, Potri.004G076400, Potri.004G076500, Potri.004G077100, Potri.004G077700,
Potri.004G077800, Potri.004G077900, Potri.004G078000, Potri.004G079400, Potri.004G080300, Potri.004G080900, Potri.004G081000, Potri.004G081300, Potri.004G081700, Potri.004G082000, Potri.004G082100, Potri.004G082400, Potri.004G082500, Potri.004G082600, Potri.004G083300, Potri.004G083600, Potri.004G083900, Potri.004G084000, Potri.004G084900, Potri.004G085000, Potri.004G085900, Potri.004G086100, Potri.004G087000, Potri.004G087100, Potri.004G088000,
Potri.004G088100, Potri.004G088400, Potri.004G089100, Potri.004G089300, Potri.004G089600, Potri.004G089800, Potri.004G090200, Potri.004G090400, Potri.004G090700, Potri.004G090800, Potri.004G091000, Potri.004G091800, Potri.004G092000, Potri.004G092300, Potri.004G093900, Potri.004G094000, Potri.004G094100, Potri.004G094200, Potri.004G094300, Potri.004G095100, Potri.004G096000, Potri.004G096100, Potri.004G097300, Potri.004G097800, Potri.004G098300,
Potri.004G099700, Potri.004G099800, Potri.004G099900, Potri.004G100100, Potri.004G100200, Potri.004G101100, Potri.004G101500, Potri.004G101600, Potri.004G103200, Potri.004G103500, Potri.004G103700, Potri.004G105400, Potri.004G105700, Potri.004G106000, Potri.004G106800, Potri.004G107400, Potri.004G108200, Potri.004G108400, Potri.004G111100, Potri.004G111200, Potri.004G112100, Potri.004G112200, Potri.004G112300, Potri.004G113200, Potri.004G113300,
Potri.004G113500, Potri.004G113600, Potri.004G113700, Potri.004G114300, Potri.004G114400, Potri.004G115800, Potri.004G117800, Potri.004G119500, Potri.004G120000, Potri.004G120200, Potri.004G121400, Potri.004G121800, Potri.004G122200, Potri.004G122600, Potri.004G122700, Potri.004G123200, Potri.004G123300, Potri.004G124500, Potri.004G124800, Potri.004G125000, Potri.004G125100, Potri.004G125200, Potri.004G125400, Potri.004G127400, Potri.004G127900,
Potri.004G128300, Potri.004G128600, Potri.004G128800, Potri.004G130200, Potri.004G130500, Potri.004G131200, Potri.004G131400, Potri.004G131700, Potri.004G131900, Potri.004G133400, Potri.004G133800, Potri.004G133900, Potri.004G134500, Potri.004G134600, Potri.004G135500, Potri.004G136500, Potri.004G136600, Potri.004G136700, Potri.004G136900, Potri.004G137100, Potri.004G137200, Potri.004G137900, Potri.004G138200, Potri.004G138700, Potri.004G139800,
Potri.004G140500, Potri.004G140900, Potri.004G142300, Potri.004G143500, Potri.004G143600, Potri.004G143700, Potri.004G144000, Potri.004G146600, Potri.004G146800, Potri.004G148200, Potri.004G149700, Potri.004G149800, Potri.004G150500, Potri.004G150600, Potri.004G153400, Potri.004G153600, Potri.004G155600, Potri.004G155900, Potri.004G156000, Potri.004G156700, Potri.004G157000, Potri.004G157300, Potri.004G157800, Potri.004G158200, Potri.004G158400,
Potri.004G158900, Potri.004G159800, Potri.004G160400, Potri.004G161900, Potri.004G162200, Potri.004G162600, Potri.004G163300, Potri.004G166400, Potri.004G166800, Potri.004G169500, Potri.004G169600, Potri.004G169800, Potri.004G170800, Potri.004G171000, Potri.004G171900, Potri.004G172500, Potri.004G172600, Potri.004G173000, Potri.004G173600, Potri.004G174600, Potri.004G176400, Potri.004G176600, Potri.004G176700, Potri.004G178100, Potri.004G178900,
Potri.004G179200, Potri.004G179500, Potri.004G179700, Potri.004G181000, Potri.004G181800, Potri.004G182200, Potri.004G182300, Potri.004G182400, Potri.004G182700, Potri.004G183100, Potri.004G183200, Potri.004G183300, Potri.004G183400, Potri.004G183500, Potri.004G184100, Potri.004G184500, Potri.004G184700, Potri.004G184900, Potri.004G185500, Potri.004G186200, Potri.004G186400, Potri.004G186500, Potri.004G186600, Potri.004G187300, Potri.004G187400,
Potri.004G187600, Potri.004G187700, Potri.004G189400, Potri.004G189700, Potri.004G190000, Potri.004G190100, Potri.004G193500, Potri.004G193700, Potri.004G194700, Potri.004G195300, Potri.004G195700, Potri.004G196200, Potri.004G196800, Potri.004G197000, Potri.004G197700, Potri.004G198400, Potri.004G198900, Potri.004G199300, Potri.004G199500, Potri.004G199700, Potri.004G200500, Potri.004G201200, Potri.004G201800, Potri.004G202900, Potri.004G203100,
Potri.004G203400, Potri.004G203800, Potri.004G204000, Potri.004G204400, Potri.004G205200, Potri.004G205400, Potri.004G205800, Potri.004G206700, Potri.004G207100, Potri.004G207300, Potri.004G207700, Potri.004G208600, Potri.004G209000, Potri.004G209400, Potri.004G209500, Potri.004G209900, Potri.004G210100, Potri.004G211100, Potri.004G211700, Potri.004G212100, Potri.004G212500, Potri.004G212600, Potri.004G213500, Potri.004G213700, Potri.004G213900,
Potri.004G214100, Potri.004G214300, Potri.004G214400, Potri.004G214500, Potri.004G214900, Potri.004G215600, Potri.004G215700, Potri.004G216100, Potri.004G217300, Potri.004G217800, Potri.004G218500, Potri.004G218600, Potri.004G220200, Potri.004G222300, Potri.004G222400, Potri.004G223000, Potri.004G223100, Potri.004G223200, Potri.004G223400, Potri.004G223600, Potri.004G223800, Potri.004G224300, Potri.004G224900, Potri.004G226700, Potri.004G227000,
Potri.004G227500, Potri.004G228700, Potri.004G229100, Potri.004G230400, Potri.004G231100, Potri.004G231500, Potri.004G232500, Potri.004G232800, Potri.004G232900, Potri.004G233200, Potri.004G234100, Potri.004G234900, Potri.004G235000, Potri.004G235100, Potri.004G235300, Potri.004G236400, Potri.004G236800, Potri.005G000100, Potri.005G000300, Potri.005G000500, Potri.005G001000, Potri.005G001100, Potri.005G001200, Potri.005G001300, Potri.005G002000,
Potri.005G002600, Potri.005G002800, Potri.005G003700, Potri.005G003800, Potri.005G004300, Potri.005G004700, Potri.005G005000, Potri.005G005500, Potri.005G005900, Potri.005G006600, Potri.005G007500, Potri.005G008000, Potri.005G008100, Potri.005G008400, Potri.005G009000, Potri.005G009100, Potri.005G009200, Potri.005G009400, Potri.005G009900, Potri.005G010700, Potri.005G010800, Potri.005G011200, Potri.005G011400, Potri.005G012700, Potri.005G013600,
Potri.005G014500, Potri.005G015700, Potri.005G015800, Potri.005G016100, Potri.005G016300, Potri.005G016400, Potri.005G016600, Potri.005G017500, Potri.005G017600, Potri.005G018100, Potri.005G018400, Potri.005G019100, Potri.005G019300, Potri.005G019900, Potri.005G020300, Potri.005G020400, Potri.005G020500, Potri.005G020800, Potri.005G021100, Potri.005G022800, Potri.005G023400, Potri.005G023700, Potri.005G024500, Potri.005G025300, Potri.005G026600,
Potri.005G027800, Potri.005G027900, Potri.005G028000, Potri.005G028100, Potri.005G028400, Potri.005G029900, Potri.005G030600, Potri.005G033300, Potri.005G033400, Potri.005G034200, Potri.005G034300, Potri.005G036200, Potri.005G036900, Potri.005G037500, Potri.005G039300, Potri.005G039600, Potri.005G039700, Potri.005G040000, Potri.005G040600, Potri.005G041400, Potri.005G042600, Potri.005G043200, Potri.005G043500, Potri.005G044200, Potri.005G044300,
Potri.005G044600, Potri.005G044900, Potri.005G045800, Potri.005G046300, Potri.005G046500, Potri.005G047100, Potri.005G047800, Potri.005G049200, Potri.005G049700, Potri.005G049800, Potri.005G050500, Potri.005G050600, Potri.005G051800, Potri.005G051900, Potri.005G053400, Potri.005G054000, Potri.005G054700, Potri.005G055400, Potri.005G057100, Potri.005G057400, Potri.005G058700, Potri.005G058800, Potri.005G059000, Potri.005G059900, Potri.005G060600,
Potri.005G061600, Potri.005G061700, Potri.005G062200, Potri.005G063400, Potri.005G063600, Potri.005G063800, Potri.005G064600, Potri.005G065100, Potri.005G066300, Potri.005G066600, Potri.005G066700, Potri.005G067000, Potri.005G068900, Potri.005G069000, Potri.005G069900, Potri.005G070100, Potri.005G070500, Potri.005G070700, Potri.005G072200, Potri.005G073300, Potri.005G073900, Potri.005G074000, Potri.005G074500, Potri.005G074700, Potri.005G075500,
Potri.005G075800, Potri.005G076200, Potri.005G076400, Potri.005G076600, Potri.005G076800, Potri.005G077200, Potri.005G077300, Potri.005G077600, Potri.005G078100, Potri.005G078600, Potri.005G079100, Potri.005G080300, Potri.005G080700, Potri.005G082200, Potri.005G082800, Potri.005G083100, Potri.005G083200, Potri.005G083300, Potri.005G083700, Potri.005G084300, Potri.005G084500, Potri.005G084600, Potri.005G085500, Potri.005G086200, Potri.005G086500,
Potri.005G086800, Potri.005G087100, Potri.005G087300, Potri.005G087500, Potri.005G087900, Potri.005G088800, Potri.005G089000, Potri.005G089100, Potri.005G092000, Potri.005G092300, Potri.005G092400, Potri.005G092700, Potri.005G092800, Potri.005G093200, Potri.005G093800, Potri.005G093900, Potri.005G094100, Potri.005G094600, Potri.005G096400, Potri.005G097800, Potri.005G098000, Potri.005G098100, Potri.005G098200, Potri.005G099000, Potri.005G099600,
Potri.005G099800, Potri.005G100600, Potri.005G102100, Potri.005G102800, Potri.005G103500, Potri.005G103700, Potri.005G104300, Potri.005G104500, Potri.005G105300, Potri.005G105500, Potri.005G107600, Potri.005G108300, Potri.005G108400, Potri.005G109100, Potri.005G109200, Potri.005G109300, Potri.005G109400, Potri.005G109500, Potri.005G110000, Potri.005G110300, Potri.005G110800, Potri.005G110900, Potri.005G111100, Potri.005G111700, Potri.005G111800,
Potri.005G112100, Potri.005G112200, Potri.005G112300, Potri.005G114400, Potri.005G114700, Potri.005G114800, Potri.005G114900, Potri.005G115900, Potri.005G116200, Potri.005G116800, Potri.005G117300, Potri.005G117500, Potri.005G117800, Potri.005G118000, Potri.005G118200, Potri.005G118300, Potri.005G118700, Potri.005G120800, Potri.005G121700, Potri.005G121800, Potri.005G121900, Potri.005G124400, Potri.005G124700, Potri.005G125700, Potri.005G126400,
Potri.005G126700, Potri.005G127400, Potri.005G127600, Potri.005G127800, Potri.005G128000, Potri.005G128900, Potri.005G129300, Potri.005G129600, Potri.005G130200, Potri.005G130600, Potri.005G130700, Potri.005G131200, Potri.005G131600, Potri.005G132400, Potri.005G133000, Potri.005G133400, Potri.005G134200, Potri.005G134400, Potri.005G135000, Potri.005G135100, Potri.005G135400, Potri.005G135600, Potri.005G135900, Potri.005G136200, Potri.005G137800,
Potri.005G138300, Potri.005G138600, Potri.005G139000, Potri.005G139800, Potri.005G139900, Potri.005G140000, Potri.005G140300, Potri.005G140800, Potri.005G141300, Potri.005G141500, Potri.005G141600, Potri.005G141800, Potri.005G142500, Potri.005G142800, Potri.005G143300, Potri.005G143400, Potri.005G143600, Potri.005G144100, Potri.005G144600, Potri.005G145300, Potri.005G145400, Potri.005G145500, Potri.005G146100, Potri.005G146200, Potri.005G146900,
Potri.005G147200, Potri.005G147300, Potri.005G148700, Potri.005G149400, Potri.005G149800, Potri.005G150000, Potri.005G151000, Potri.005G151200, Potri.005G151500, Potri.005G151800, Potri.005G152000, Potri.005G152800, Potri.005G153100, Potri.005G153500, Potri.005G153800, Potri.005G156400, Potri.005G156700, Potri.005G157000, Potri.005G157400, Potri.005G159300, Potri.005G160900, Potri.005G161700, Potri.005G161900, Potri.005G162400, Potri.005G162700,
Potri.005G162900, Potri.005G163300, Potri.005G163500, Potri.005G163600, Potri.005G163700, Potri.005G164100, Potri.005G164600, Potri.005G166300, Potri.005G166600, Potri.005G166700, Potri.005G166900, Potri.005G167700, Potri.005G167800, Potri.005G167900, Potri.005G168400, Potri.005G168900, Potri.005G169100, Potri.005G169800, Potri.005G170100, Potri.005G170400, Potri.005G170700, Potri.005G172800, Potri.005G173000, Potri.005G173100, Potri.005G173500,
Potri.005G174100, Potri.005G174600, Potri.005G175200, Potri.005G175800, Potri.005G175900, Potri.005G176700, Potri.005G177500, Potri.005G177600, Potri.005G178900, Potri.005G179100, Potri.005G180100, Potri.005G180600, Potri.005G181500, Potri.005G182200, Potri.005G182700, Potri.005G182800, Potri.005G183700, Potri.005G183900, Potri.005G184800, Potri.005G185100, Potri.005G185300, Potri.005G185600, Potri.005G185800, Potri.005G185900, Potri.005G186500,
Potri.005G186600, Potri.005G186700, Potri.005G187300, Potri.005G187400, Potri.005G189300, Potri.005G189700, Potri.005G189800, Potri.005G189900, Potri.005G190300, Potri.005G190500, Potri.005G190700, Potri.005G190800, Potri.005G191000, Potri.005G191100, Potri.005G191200, Potri.005G192300, Potri.005G192600, Potri.005G193700, Potri.005G193900, Potri.005G194300, Potri.005G195800, Potri.005G196500, Potri.005G197500, Potri.005G197900, Potri.005G200000,
Potri.005G200300, Potri.005G201300, Potri.005G201800, Potri.005G202200, Potri.005G203300, Potri.005G203800, Potri.005G203900, Potri.005G204500, Potri.005G204600, Potri.005G205400, Potri.005G205800, Potri.005G206300, Potri.005G206400, Potri.005G206500, Potri.005G206600, Potri.005G206800, Potri.005G207200, Potri.005G207300, Potri.005G207700, Potri.005G208200, Potri.005G208500, Potri.005G209000, Potri.005G209200, Potri.005G209300, Potri.005G211900,
Potri.005G212700, Potri.005G213500, Potri.005G214000, Potri.005G214700, Potri.005G215000, Potri.005G215500, Potri.005G217100, Potri.005G217700, Potri.005G218400, Potri.005G219400, Potri.005G219800, Potri.005G220100, Potri.005G221000, Potri.005G222000, Potri.005G222100, Potri.005G222200, Potri.005G222500, Potri.005G222700, Potri.005G222800, Potri.005G222900, Potri.005G223600, Potri.005G223900, Potri.005G224000, Potri.005G224400, Potri.005G224500,
Potri.005G224800, Potri.005G226900, Potri.005G227300, Potri.005G227500, Potri.005G229800, Potri.005G230300, Potri.005G230500, Potri.005G230900, Potri.005G231500, Potri.005G231600, Potri.005G231800, Potri.005G232300, Potri.005G233900, Potri.005G234100, Potri.005G235400, Potri.005G236000, Potri.005G236700, Potri.005G237500, Potri.005G238100, Potri.005G238300, Potri.005G238500, Potri.005G238900, Potri.005G239800, Potri.005G240300, Potri.005G240600,
Potri.005G240900, Potri.005G241500, Potri.005G242700, Potri.005G243000, Potri.005G244500, Potri.005G244900, Potri.005G245400, Potri.005G245500, Potri.005G246000, Potri.005G246800, Potri.005G247700, Potri.005G248900, Potri.005G249300, Potri.005G249500, Potri.005G249700, Potri.005G250000, Potri.005G250300, Potri.005G250600, Potri.005G251400, Potri.005G251600, Potri.005G251800, Potri.005G252100, Potri.005G253000, Potri.005G253100, Potri.005G253700,
Potri.005G255700, Potri.005G256300, Potri.005G256500, Potri.005G256700, Potri.005G257800, Potri.005G258300, Potri.005G258800, Potri.005G259200, Potri.005G259300, Potri.005G259400, Potri.005G259600, Potri.005G259700, Potri.005G259800, Potri.005G260100, Potri.005G260300, Potri.006G000100, Potri.006G000600, Potri.006G001100, Potri.006G001500, Potri.006G001600, Potri.006G001800, Potri.006G002900, Potri.006G004200, Potri.006G004700, Potri.006G006500,
Potri.006G006900, Potri.006G008200, Potri.006G009200, Potri.006G010700, Potri.006G012100, Potri.006G013300, Potri.006G014000, Potri.006G014600, Potri.006G014700, Potri.006G015100, Potri.006G015400, Potri.006G015900, Potri.006G016200, Potri.006G017200, Potri.006G018100, Potri.006G018400, Potri.006G018500, Potri.006G018700, Potri.006G018900, Potri.006G019000, Potri.006G019400, Potri.006G019500, Potri.006G019600, Potri.006G019800, Potri.006G020000,
Potri.006G020100, Potri.006G020500, Potri.006G021600, Potri.006G021800, Potri.006G021900, Potri.006G023500, Potri.006G024100, Potri.006G024500, Potri.006G025600, Potri.006G028300, Potri.006G028900, Potri.006G029000, Potri.006G029200, Potri.006G029300, Potri.006G029700, Potri.006G030600, Potri.006G030700, Potri.006G031000, Potri.006G031300, Potri.006G031800, Potri.006G033200, Potri.006G033300, Potri.006G033900, Potri.006G034600, Potri.006G036600,
Potri.006G037000, Potri.006G037800, Potri.006G038200, Potri.006G038400, Potri.006G039400, Potri.006G039700, Potri.006G040100, Potri.006G040600, Potri.006G041100, Potri.006G041900, Potri.006G042000, Potri.006G045500, Potri.006G047200, Potri.006G047600, Potri.006G049000, Potri.006G049100, Potri.006G049700, Potri.006G051600, Potri.006G052300, Potri.006G052400, Potri.006G052500, Potri.006G052700, Potri.006G052800, Potri.006G053000, Potri.006G053200,
Potri.006G053400, Potri.006G053500, Potri.006G054800, Potri.006G055300, Potri.006G056500, Potri.006G057200, Potri.006G057500, Potri.006G057600, Potri.006G058000, Potri.006G058300, Potri.006G058400, Potri.006G058700, Potri.006G058800, Potri.006G060600, Potri.006G061600, Potri.006G061800, Potri.006G062700, Potri.006G063300, Potri.006G064000, Potri.006G065300, Potri.006G066200, Potri.006G066400, Potri.006G066700, Potri.006G067300, Potri.006G067700,
Potri.006G067800, Potri.006G069100, Potri.006G069300, Potri.006G069400, Potri.006G070200, Potri.006G070400, Potri.006G070900, Potri.006G071000, Potri.006G071400, Potri.006G071600, Potri.006G071800, Potri.006G071900, Potri.006G072400, Potri.006G072500, Potri.006G072700, Potri.006G073300, Potri.006G074300, Potri.006G074900, Potri.006G075000, Potri.006G076200, Potri.006G076600, Potri.006G076800, Potri.006G078600, Potri.006G078900, Potri.006G079600,
Potri.006G079900, Potri.006G080500, Potri.006G080600, Potri.006G080900, Potri.006G081000, Potri.006G081100, Potri.006G081600, Potri.006G081700, Potri.006G083700, Potri.006G084500, Potri.006G084700, Potri.006G085000, Potri.006G085100, Potri.006G085300, Potri.006G086100, Potri.006G086600, Potri.006G086700, Potri.006G086800, Potri.006G087100, Potri.006G087200, Potri.006G087900, Potri.006G089300, Potri.006G090000, Potri.006G090800, Potri.006G092000,
Potri.006G092800, Potri.006G093000, Potri.006G093200, Potri.006G093700, Potri.006G094000, Potri.006G094500, Potri.006G094600, Potri.006G095000, Potri.006G095100, Potri.006G096000, Potri.006G097300, Potri.006G097400, Potri.006G097800, Potri.006G098000, Potri.006G098400, Potri.006G098700, Potri.006G099100, Potri.006G100800, Potri.006G101500, Potri.006G101800, Potri.006G102000, Potri.006G103100, Potri.006G103400, Potri.006G104000, Potri.006G104100,
Potri.006G104200, Potri.006G104300, Potri.006G105000, Potri.006G105200, Potri.006G105400, Potri.006G105500, Potri.006G105600, Potri.006G105700, Potri.006G106200, Potri.006G106300, Potri.006G106600, Potri.006G106800, Potri.006G107700, Potri.006G108500, Potri.006G108600, Potri.006G109100, Potri.006G109500, Potri.006G109600, Potri.006G110000, Potri.006G110400, Potri.006G110700, Potri.006G111700, Potri.006G111800, Potri.006G112100, Potri.006G112300,
Potri.006G112700, Potri.006G113100, Potri.006G113200, Potri.006G113500, Potri.006G114300, Potri.006G114400, Potri.006G114500, Potri.006G115000, Potri.006G116100, Potri.006G116600, Potri.006G116800, Potri.006G116900, Potri.006G118400, Potri.006G118600, Potri.006G119600, Potri.006G119900, Potri.006G121200, Potri.006G121300, Potri.006G121600, Potri.006G122200, Potri.006G123700, Potri.006G123800, Potri.006G124200, Potri.006G124500, Potri.006G124600,
Potri.006G124700, Potri.006G124800, Potri.006G124900, Potri.006G125000, Potri.006G126000, Potri.006G126300, Potri.006G126500, Potri.006G126600, Potri.006G127300, Potri.006G127400, Potri.006G127900, Potri.006G128700, Potri.006G129200, Potri.006G129600, Potri.006G129700, Potri.006G131300, Potri.006G131700, Potri.006G131800, Potri.006G131900, Potri.006G132300, Potri.006G132400, Potri.006G134500, Potri.006G135200, Potri.006G135800, Potri.006G136700

Regulon: Potri.019G081100 targets
